Clusters of the STRING functional association network
Organism: Weissella cibaria

Mixed, incl. FemABX peptidyl transferase, and LysM domain: ALI32017.1, femA, ALI32414.1, ALI32541.1, ALI32542.1, femX_1, ALI32755.1, ALI32756.1, ALI32757.1, ALI32759.1, ALI33654.1, femX_2, ALI34118.1
FemABX peptidyl transferase, and Cobalamin metabolic process: femA, ALI32541.1, ALI32542.1, femX_1, femX_2
Mixed, incl. SseB protein N-terminal domain, and CAP domain: ALI32017.1, ALI32414.1, ALI32759.1, ALI33654.1, ALI34118.1
Transcriptional regulator TetR, C-terminal, Firmicutes type, and Bacterial regulatory proteins, tetR family: yvdT, ALI32336.1, ALI32337.1, ALI33312.1, arpA, ALI34020.1
Mixed, incl. Vicinal oxygen chelate (VOC) domain, and ArgE/DapE/ACY1/CPG2/YscS, conserved site: ALI31973.1, dapE, ALI32028.1, ALI32029.1, ALI32107.1, ALI33481.1
Mixed, incl. Sigma factor, and Major facilitator superfamily: ALI32453.1, ALI32454.1, sigV, rsiV, mdtH
Mixed, incl. NUDIX hydrolase, and Flavodoxin domain: ALI32045.1, ALI32046.1, ALI32086.1, ALI32089.1, ALI33999.1
Mixed, incl. Iron ion transport, and Potassium ion transport: znuC_1, yfhA, ALI32292.1, ALI32293.1, ALI32294.1, ktrA, cycA_2, ktrB, mscL, yidA_2, ALI33075.1, ALI33076.1, ALI33077.1, ALI33078.1, ALI33079.1
NEAT domain, and Heme transport: znuC_1, yfhA, ALI32292.1, ALI32293.1, ALI32294.1
Mixed, incl. Ion channel, and Iron ion homeostasis: mscL, yidA_2, ALI33075.1, ALI33076.1, ALI33077.1, ALI33078.1, ALI33079.1
Mixed, incl. DNA topoisomerase, type IA, and Mechanosensitive ion channel activity: isaA_3, topB_2, ybbW, ALI33911.1, ynaI, ALI33913.1
Protein transport: misCA, secY, secE, secA, secG
Mostly uncharacterized, incl. KxYKxGKxW signal peptide, and LPXTG cell wall anchor motif: ALI32023.1, ALI32024.1, ALI32025.1, ALI32026.1, ALI32047.1, ALI32081.1, ALI32150.1, ALI32151.1, ALI32197.1, ALI34065.1, ALI32198.1, ALI32199.1, ALI32200.1, ALI32201.1, ALI32202.1, ALI32203.1, ALI32204.1, ALI32205.1, ALI32206.1, ALI32662.1, ALI32685.1, ALI32861.1, ALI32867.1, ALI32868.1, ALI32869.1, ALI33110.1, pnuC_2, pnuC_1, ALI33249.1, ALI33291.1, ALI33454.1, nrnB, cwlO, ALI33613.1, ALI33614.1, ALI33615.1, ALI33616.1, ALI33617.1, ALI33619.1, toxA_1, ALI33622.1, ALI33623.1, ALI33625.1, ALI33865.1, ALI33866.1, ALI34015.1, ALI34016.1
Mixed, incl. KxYKxGKxW signal peptide, and LPXTG cell wall anchor motif: ALI32023.1, ALI32024.1, ALI32025.1, ALI32026.1, ALI32047.1, ALI32081.1, ALI32150.1, ALI32151.1, ALI32197.1, ALI34065.1, ALI32198.1, ALI32199.1, ALI32200.1, ALI32201.1, ALI32202.1, ALI32203.1, ALI32204.1, ALI32205.1, ALI32206.1, ALI32662.1, ALI32685.1, ALI32861.1, ALI32867.1, ALI32868.1, ALI32869.1, ALI33110.1, pnuC_2, pnuC_1, ALI33249.1, ALI33291.1, ALI33454.1, nrnB, cwlO, toxA_1, ALI33625.1, ALI33865.1, ALI33866.1, ALI34015.1, ALI34016.1
Mostly uncharacterized, incl. Nicotinamide riboside transport, and MucBP domain: ALI32023.1, ALI32024.1, ALI32025.1, ALI32026.1, ALI32081.1, ALI32197.1, ALI34065.1, ALI32198.1, ALI32199.1, ALI32200.1, ALI32201.1, ALI32202.1, ALI32203.1, ALI32204.1, ALI32205.1, ALI32206.1, ALI32861.1, pnuC_2, pnuC_1, ALI33249.1, ALI33291.1, ALI33454.1
Mixed, incl. Listeria monocytogenes entry into host cells, and Nicotinamide riboside transport: ALI32023.1, ALI32024.1, ALI32025.1, ALI32026.1, ALI32081.1, ALI32861.1, pnuC_1
Mostly uncharacterized, incl. Armadillo-type fold, and LPXTG cell wall anchor motif: ALI32197.1, ALI34065.1, ALI32198.1, ALI32199.1, ALI32200.1, ALI32201.1, ALI32202.1, ALI32203.1, ALI32204.1, ALI32205.1, ALI32206.1
Mixed, incl. LPXTG cell wall anchor motif, and NAD(P)-binding domain: ALI32197.1, ALI34065.1, ALI32198.1, ALI32199.1, ALI32200.1, ALI32201.1
Mixed, incl. Armadillo-type fold, and MucBP domain: ALI32202.1, ALI32203.1, ALI32204.1, ALI32205.1, ALI32206.1
Mixed, incl. KxYKxGKxW signal peptide, and LPXTG cell wall anchor motif: ALI32047.1, ALI32150.1, ALI32151.1, ALI32662.1, ALI32685.1, ALI32867.1, ALI32868.1, ALI32869.1, ALI33110.1, nrnB, cwlO, toxA_1, ALI33625.1, ALI33865.1, ALI33866.1, ALI34015.1, ALI34016.1
LPXTG cell wall anchor motif, and Chromosome segregation: ALI32047.1, ALI32868.1, ALI33110.1, ALI33865.1, ALI33866.1
Mixed, incl. Amine metabolic process, and Cell wall: ALI32662.1, ALI32685.1, ALI32867.1, ALI32869.1, nrnB, cwlO, toxA_1, ALI33625.1
Mixed, incl. Ion channel, and Enterobacterial common antigen metabolic process: ALI33614.1, ALI33615.1, ALI33616.1, ALI33617.1, ALI33619.1
Mostly uncharacterized, incl. HNH nucleases, and Modulation of process of another organism: ALI32166.1, AO080_05995, ALI33025.1, ALI33026.1, ALI33027.1, ALI33028.1, ALI33029.1, ALI33030.1, ALI33038.1, ALI33039.1, ALI33040.1, ALI33041.1, ALI33042.1, ALI33043.1, ALI33044.1, ALI33045.1, ALI33046.1, ALI33047.1, ALI33048.1, ALI33049.1, ALI34091.1, ALI33050.1, ALI33051.1, ALI33052.1, ALI33053.1, ALI33054.1, ALI33055.1, ALI33056.1, ALI33057.1, ALI33058.1, ALI33059.1, ALI33060.1, ALI33355.1, ALI33618.1, ALI33621.1
Mostly uncharacterized, incl. Modulation of process of another organism, and Clp protease: ALI32166.1, ALI33038.1, ALI33039.1, ALI33040.1, ALI33041.1, ALI33042.1, ALI33043.1, ALI33044.1, ALI33045.1, ALI33046.1, ALI33047.1, ALI33048.1, ALI33049.1, ALI34091.1, ALI33050.1, ALI33051.1, ALI33052.1, ALI33053.1, ALI33054.1, ALI33055.1, ALI33056.1, ALI33057.1, ALI33058.1, ALI33059.1, ALI33060.1, ALI33355.1, ALI33618.1, ALI33621.1
Mostly uncharacterized, incl. Modulation of process of another organism, and Clp protease: ALI32166.1, ALI33038.1, ALI33039.1, ALI33040.1, ALI33041.1, ALI33042.1, ALI33043.1, ALI33044.1, ALI33045.1, ALI33046.1, ALI33047.1, ALI33048.1, ALI33049.1, ALI34091.1, ALI33050.1, ALI33051.1, ALI33053.1, ALI33054.1, ALI33355.1, ALI33618.1, ALI33621.1
Mostly uncharacterized, incl. Host cell, and Clp protease: ALI33038.1, ALI33039.1, ALI33040.1, ALI33041.1, ALI33042.1, ALI33043.1, ALI33044.1, ALI33045.1, ALI33046.1, ALI33047.1, ALI33048.1, ALI33049.1, ALI34091.1, ALI33050.1, ALI33051.1
Mixed, incl. Host cell, and Clp protease: ALI33040.1, ALI33041.1, ALI33043.1, ALI33044.1, ALI33045.1, ALI33046.1, ALI33047.1, ALI33048.1, ALI33049.1, ALI34091.1
Mixed, incl. Phage gp6-like head-tail connector protein: ALI33046.1, ALI33047.1, ALI33048.1, ALI33049.1, ALI34091.1
Mixed, incl. Host cell, and Clp protease: ALI33040.1, ALI33041.1, ALI33043.1, ALI33044.1, ALI33045.1
Mixed, incl. Phage tail protein, and ADP ribosyltransferase: ALI32166.1, ALI33053.1, ALI33054.1, ALI33355.1, ALI33618.1, ALI33621.1
Mixed, incl. Bacteriophage holin of superfamily 6 (Holin_LLH), and Glycosyl hydrolases family 25: ALI33056.1, ALI33057.1, ALI33058.1, ALI33059.1, ALI33060.1
ATP synthesis: atpB, atpE, atpF, atpH, atpA, atpG, atpD, atpC
Mixed, incl. HNH nucleases, and Helix-turn-helix XRE-family like proteins: AO080_05995, ALI33025.1, ALI33026.1, ALI33027.1, ALI33028.1, ALI33029.1, ALI33030.1
Mixed, incl. Pfam phage integrase family, and CsbD-like: ALI31949.1, ALI32008.1, ALI32210.1, ALI32211.1, ALI32212.1, ALI32213.1, ALI32701.1, ALI33016.1, ALI33017.1, ALI33018.1, ALI33019.1, ALI33020.1, ALI33021.1, ALI33022.1, ALI33023.1, ALI33103.1, ALI33132.1, ALI33157.1, ALI33243.1, gtfC, ALI34101.1, ALI33575.1, ALI33576.1, ALI33577.1, isaA_1, folT, ALI33769.1, ALI33790.1, ALI33791.1, ALI33792.1, ALI33793.1, ALI33794.1, ALI34113.1
Mixed, incl. Pfam phage integrase family, and CsbD-like: ALI32008.1, ALI32212.1, ALI32701.1, ALI33016.1, ALI33017.1, ALI33018.1, ALI33020.1, ALI33021.1, ALI33022.1, ALI33023.1, ALI33103.1, ALI33132.1, ALI33157.1, ALI33243.1, gtfC, ALI34101.1, isaA_1, ALI33769.1, ALI33790.1, ALI33791.1, ALI33792.1, ALI33793.1, ALI33794.1, ALI34113.1
Mixed, incl. Pfam phage integrase family, and Helix-turn-helix: ALI32701.1, ALI33016.1, ALI33017.1, ALI33018.1, ALI33020.1, ALI33021.1, ALI33022.1, ALI33023.1, ALI33132.1, ALI33243.1, ALI33793.1, ALI33794.1, ALI34113.1
Mixed, incl. Helix-turn-helix, and Cell envelope: ALI33016.1, ALI33017.1, ALI33018.1, ALI33020.1, ALI33021.1, ALI33022.1, ALI33023.1
Pfam phage integrase family, and Phage integrase, N-terminal SAM-like domain: ALI32701.1, ALI33132.1, ALI33243.1, ALI33793.1, ALI33794.1, ALI34113.1
Mixed, incl. CsbD-like, and Response to inorganic substance: ALI32212.1, ALI33157.1, isaA_1, ALI33769.1, ALI33790.1, ALI33791.1, ALI33792.1
